Organism: Geoalkalibacter subterraneus. Proteins placed by automatic annotation (unreviewed entries).

Sub-pathway: phenylpyruvate from prephenate
Step 1 of 1: prephenate dehydratase (EC 4.2.1.51); chorismate mutase (EC 5.4.99.5). Genes: GSUB_10800 (A0A0B5FFM4)
  prephenate + H(+) = 3-phenylpyruvate + CO2 + H2O [RHEA:21648]
  chorismate = prephenate [RHEA:13897]

Pathway: L-phenylalanine biosynthesis (amino-acid biosynthesis) in Geoalkalibacter subterraneus.
